# PRDX3
Organism: Homo sapiens
Evidence: text mining, prediction, high-throughput screens or automatic expansion of pathway diagrams; not curated as such by hand
Identifier: P30048
Protein name: Thioredoxin-dependent peroxide reductase, mitochondrial

Text-mined or predicted regulation:
ESR1 (Estrogen receptor) induces transcription of PRDX3 [ExTRI; PMID 12011429]
FOXM1 (Forkhead box protein M1) induces transcription of PRDX3 [GEREDB; PMID 19696738]
HIF1A (Hypoxia-inducible factor 1-alpha) induces transcription of PRDX3 [ExTRI; PMID 25093297]
Transcription factors without a cited paper, each regulates transcription of PRDX3: CEBPA, ETS1, FOXA1, HNF4A, SPI1, STAT1, TFAP2C [PAZAR, DoRothEA confidence D]